One subsystem of ecModel_batch (Yeast-Species-GEMs, ec_Eremothecium_sinecaudum_GEM), a genome-scale metabolic model of Eremothecium sinecaudum: 136 reactions and 79 genes.

- acetate + ATP + CoA → acetyl-CoA + AMP + diphosphate in the nucleus. acetyl-CoA synthetase nuclear (EC 6.2.1.1), encoded by ACS2.
- ATP + glycerone → ADP + dihydroxyacetone phosphate + H+ in the cytoplasm. dihydroxyacetone kinase (EC 2.7.1.28, 2.7.1.29), encoded by DAK2.
- dihydroxyacetone phosphate + 5.5556e-07 prot_A0A109V039 → glyceraldehyde 3-phosphate in the cytoplasm. triose-phosphate isomerase (No1), encoded by TPI1.
- glyceraldehyde 3-phosphate + NAD + phosphate + 9.5785e-06 prot_A0A109UYN1 → 1,3-bisphospho-D-glycerate + H+ + NADH in the cytoplasm. glyceraldehyde-3-phosphate dehydrogenase (No1), no gene assigned.
- 1,3-bisphospho-D-glycerate + 5.2411e-07 prot_A0A109V0G8 → 2,3-bisphospho-D-glyceric acid + H+ in the cytoplasm. diphosphoglyceromutase (No1), encoded by GPM1.
- 2,3-bisphospho-D-glyceric acid + H+ + 5.2411e-07 prot_A0A109V0G8 → 1,3-bisphospho-D-glycerate in the cytoplasm. diphosphoglyceromutase (reversible) (No1), encoded by GPM1.
- 1,3-bisphospho-D-glycerate + ADP + 2.8842e-07 prot_A0A0X8HRB3 → 3-phosphonato-D-glycerate(3-) + ATP in the cytoplasm. phosphoglycerate kinase (No1), encoded by PGK1.
- 3-phosphonato-D-glycerate(3-) + NAD + 8.9318e-07 prot_A0A120K1Z7 → 3-phospho-hydroxypyruvate + H+ + NADH in the cytoplasm. phosphoglycerate dehydrogenase (No1), encoded by SER33.
- 3-phospho-hydroxypyruvate + L-glutamate + 0.00011156 prot_A0A0X8HWS0 → 2-oxoglutarate + 3-phospho-serine in the cytoplasm. phosphoserine transaminase (No1), encoded by SER1.
- 2-oxoglutarate + CO2 + NADPH → isocitrate + NADP(+) in the cytoplasm. isocitrate dehydrogenase (NADP) (reversible) (EC 1.1.1.42), encoded by IDP2.
- isocitrate + NADP(+) → 2-oxoglutarate + CO2 + NADPH in the cytoplasm. isocitrate dehydrogenase (NADP) (EC 1.1.1.42), encoded by IDP2.
- 2-oxoglutarate + L-aspartate → pmet_r_0216 in the cytoplasm. aspartate transaminase (arm), encoded by AAT2 or AAT1.
- pmet_r_0216 + 8.6266e-07 prot_A0A0X8HUJ6 → L-glutamate + oxaloacetate in the cytoplasm. aspartate transaminase (No1), encoded by AAT2.
- L-glutamate + oxaloacetate → pmet_r_0216_REV in the cytoplasm. aspartate transaminase (reversible) (arm), encoded by AAT2 or AAT1.
- 4.8393e-07 prot_A0A0X8HUJ6 + pmet_r_0216_REV → 2-oxoglutarate + L-aspartate in the cytoplasm. aspartate transaminase (reversible) (No1), encoded by AAT2.
- 2-oxoglutarate + erythro-4-hydroxy-L-glutamic acid + 8.6266e-07 prot_A0A0X8HUJ6 → 4-hydroxy-2-oxoglutarate + L-glutamate in the cytoplasm. L-erythro-4-hydroxyglutamate:2-oxoglutarate aminotransferase (No1), encoded by AAT2.
- 4.8393e-07 prot_A0A125RDX8 + pmet_r_0216_REV → 2-oxoglutarate + L-aspartate in the cytoplasm. aspartate transaminase (reversible) (No2), encoded by AAT1.
- ATP + oxaloacetate → ADP + CO2 + phosphoenolpyruvate in the cytoplasm. phosphoenolpyruvate carboxykinase (EC 4.1.1.49), encoded by PCK1.
- H2O + phosphoenolpyruvate → 2-phospho-D-glyceric acid in the cytoplasm. enolase (reversible) (EC 4.2.1.11), encoded by ERR2 or ENO1 or ENO2 or ERR3 or ERR1.
- 2-phospho-D-glyceric acid → H2O + phosphoenolpyruvate in the cytoplasm. enolase (EC 4.2.1.11), encoded by ERR2 or ENO1 or ENO2 or ERR3 or ERR1.
- ADP + H+ + phosphoenolpyruvate + 1.1973e-06 prot_A0A0X8HT91 → ATP + pyruvate in the cytoplasm. pyruvate kinase (No1), encoded by AW171_hschr52992.
- ATP + bicarbonate + pyruvate + 4.6296e-06 prot_A0A109UYA7 → ADP + H+ + oxaloacetate + phosphate in the cytoplasm. pyruvate carboxylase (No1), encoded by PYC2.
- H+ + NADH + oxaloacetate → (S)-malate + NAD in the cytoplasm. malate dehydrogenase, cytoplasmic (reversible) (EC 1.1.1.37), encoded by MDH2.
- (S)-malate + NAD → H+ + NADH + oxaloacetate in the cytoplasm. malate dehydrogenase, cytoplasmic (EC 1.1.1.37), encoded by MDH2.
- (S)-malate → fumarate + H2O in the cytoplasm. fumarase, cytoplasmic (reversible) (EC 4.2.1.2), encoded by FUM1.
- fumarate + H2O → (S)-malate in the cytoplasm. fumarase, cytoplasmic (EC 4.2.1.2), encoded by FUM1.
- 2-phospho-D-glyceric acid → pmet_r_0893_REV in the cytoplasm. phosphoglycerate mutase (reversible) (arm), encoded by AW171_hschr265 or GPM1.
- 5.2411e-07 prot_A0A120K0P8 + pmet_r_0893_REV → 3-phosphonato-D-glycerate(3-) in the cytoplasm. phosphoglycerate mutase (reversible) (No1), encoded by AW171_hschr265.
- 3-phosphonato-D-glycerate(3-) → pmet_r_0893 in the cytoplasm. phosphoglycerate mutase (arm), encoded by AW171_hschr265 or GPM1.
- pmet_r_0893 + 5.2411e-07 prot_A0A120K0P8 → 2-phospho-D-glyceric acid in the cytoplasm. phosphoglycerate mutase (No1), encoded by AW171_hschr265.
- 5.2411e-07 prot_A0A109V0G8 + pmet_r_0893 → 2-phospho-D-glyceric acid in the cytoplasm. phosphoglycerate mutase (No2), encoded by GPM1.
- 3-phosphonato-D-glycerate(3-) + ATP + 7.8468e-07 prot_A0A0X8HRB3 → 1,3-bisphospho-D-glycerate + ADP in the cytoplasm. phosphoglycerate kinase (reversible) (No1), encoded by PGK1.
- 1,3-bisphospho-D-glycerate + H+ + NADH + 3.7742e-06 prot_A0A109UYN1 → glyceraldehyde 3-phosphate + NAD + phosphate in the cytoplasm. glyceraldehyde-3-phosphate dehydrogenase (reversible) (No1), no gene assigned.
- glyceraldehyde 3-phosphate + sedoheptulose 7-phosphate + 2.1368e-05 prot_A0A0X8HUM8 → D-erythrose 4-phosphate + D-fructose 6-phosphate in the cytoplasm. transaldolase (No1), encoded by TAL1.
- D-erythrose 4-phosphate + D-xylulose 5-phosphate + 2.851e-06 prot_A0A109UWT9 → D-fructose 6-phosphate + glyceraldehyde 3-phosphate in the cytoplasm. transketolase 2 (No1), encoded by AW171_hschr2294.
- ATP + D-fructose 6-phosphate + 7.7809e-07 prot_A0A0X8HTZ2 → ADP + D-fructose 1,6-bisphosphate + H+ in the cytoplasm. phosphofructokinase (No1), encoded by PFK1.
- D-fructose 1,6-bisphosphate + H2O → D-fructose 6-phosphate + phosphate in the cytoplasm. fructose-bisphosphatase (EC 3.1.3.11), encoded by FBP1.
- D-fructose 6-phosphate + 4.2735e-07 prot_A0A0X8HSU0 → D-glucose 6-phosphate in the cytoplasm. glucose-6-phosphate isomerase (reversible) (No1), encoded by PGI1.
- D-glucose 6-phosphate + NADP(+) + 3.3467e-06 prot_A0A120K1L2 → 6-O-phosphono-D-glucono-1,5-lactone + H+ + NADPH in the cytoplasm. glucose 6-phosphate dehydrogenase (No1), encoded by ZWF1.
- 6-O-phosphono-D-glucono-1,5-lactone + H2O → 6-phospho-D-gluconate + H+ in the cytoplasm. 6-phosphogluconolactonase (EC 3.1.1.31), encoded by AW171_hschr74455 or SOL3.
- 6-phospho-D-gluconate + NADP(+) + 3.8052e-06 prot_A0A109UWH7 → CO2 + D-ribulose 5-phosphate + NADPH in the cytoplasm. phosphogluconate dehydrogenase (No1), encoded by AW171_hschr31709.
- D-ribulose 5-phosphate → ribose-5-phosphate in the cytoplasm. ribose-5-phosphate isomerase (EC 5.3.1.6), encoded by RKI1.
- ATP + ribose-5-phosphate → AMP + H+ + PRPP in the cytoplasm. phosphoribosylpyrophosphate synthetase (EC 2.7.6.1), encoded by (PRS1 and PRS2) or (PRS1 and PRS3) or (PRS1 and AW171_hschr84684) or (PRS2 and PRS5) or (AW171_hschr84684 and PRS5).
- ribose-5-phosphate → D-ribulose 5-phosphate in the cytoplasm. ribose-5-phosphate isomerase (reversible) (EC 5.3.1.6), encoded by RKI1.
- D-ribulose 5-phosphate + 2.1368e-07 prot_A0A109UX06 → D-xylulose 5-phosphate in the cytoplasm. ribulose 5-phosphate 3-epimerase (No1), encoded by RPE1.
- D-xylulose 5-phosphate + ribose-5-phosphate + 2.851e-06 prot_A0A109UWT9 → glyceraldehyde 3-phosphate + sedoheptulose 7-phosphate in the cytoplasm. transketolase 1 (No1), encoded by AW171_hschr2294.
- dihydroxyacetone phosphate + glyceraldehyde 3-phosphate + 0.13889 prot_A0A0X8HSX2 → D-fructose 1,6-bisphosphate in the cytoplasm. fructose-bisphosphate aldolase (reversible) (No1), encoded by FBA1.
- D-fructose 1,6-bisphosphate + 6.0386e-06 prot_A0A0X8HSX2 → dihydroxyacetone phosphate + glyceraldehyde 3-phosphate in the cytoplasm. fructose-bisphosphate aldolase (No1), encoded by FBA1.
- D-glyceraldehyde + dihydroxyacetone phosphate + 0.13889 prot_A0A0X8HSX2 → D-fructose 1-phosphate in the cytoplasm. D-fructose 1-phosphate D-glyceraldehyde-3-phosphate-lyase (reversible) (No1), encoded by FBA1.
- D-fructose 1-phosphate + 4.5687e-05 prot_A0A0X8HSX2 → D-glyceraldehyde + dihydroxyacetone phosphate in the cytoplasm. D-fructose 1-phosphate D-glyceraldehyde-3-phosphate-lyase (No1), encoded by FBA1.
- D-erythrose 4-phosphate + dihydroxyacetone phosphate + 0.13889 prot_A0A0X8HSX2 → sedoheptulose 1,7-bisphosphate in the cytoplasm. sedoheptulose 1,7-bisphosphate D-glyceraldehyde-3-phosphate-lyase (reversible) (No1), encoded by FBA1.
- sedoheptulose 1,7-bisphosphate → phosphate + sedoheptulose 7-phosphate in the cytoplasm. sedoheptulose bisphosphatase (EC 3.1.3.37), encoded by SHB17.
- ATP + sedoheptulose 7-phosphate + 7.7809e-07 prot_A0A0X8HTZ2 → ADP + H+ + sedoheptulose 1,7-bisphosphate in the cytoplasm. phosphofructokinase (s7p) (No1), encoded by PFK1.
- sedoheptulose 1,7-bisphosphate + 0.092593 prot_A0A0X8HSX2 → D-erythrose 4-phosphate + dihydroxyacetone phosphate in the cytoplasm. sedoheptulose 1,7-bisphosphate D-glyceraldehyde-3-phosphate-lyase (No1), encoded by FBA1.
- D-erythrose 4-phosphate + D-fructose 6-phosphate + 1.213e-05 prot_A0A0X8HUM8 → glyceraldehyde 3-phosphate + sedoheptulose 7-phosphate in the cytoplasm. transaldolase (reversible) (No1), encoded by TAL1.
- glyceraldehyde 3-phosphate + sedoheptulose 7-phosphate + 2.851e-06 prot_A0A109UWT9 → D-xylulose 5-phosphate + ribose-5-phosphate in the cytoplasm. transketolase 1 (reversible) (No1), encoded by AW171_hschr2294.
- D-xylulose 5-phosphate + 2.1368e-07 prot_A0A109UX06 → D-ribulose 5-phosphate in the cytoplasm. ribulose 5-phosphate 3-epimerase (reversible) (No1), encoded by RPE1.
- D-fructose 6-phosphate + glyceraldehyde 3-phosphate + 2.851e-06 prot_A0A109UWT9 → D-erythrose 4-phosphate + D-xylulose 5-phosphate in the cytoplasm. transketolase 2 (reversible) (No1), encoded by AW171_hschr2294.
- glyceraldehyde 3-phosphate + 1.6633e-08 prot_A0A109V039 → dihydroxyacetone phosphate in the cytoplasm. triose-phosphate isomerase (reversible) (No1), encoded by TPI1.
- D-glucose 6-phosphate + 2.7778e-07 prot_A0A0X8HSU0 → D-fructose 6-phosphate in the cytoplasm. glucose-6-phosphate isomerase (No1), encoded by PGI1.
- 5.2411e-07 prot_A0A109V0G8 + pmet_r_0893_REV → 3-phosphonato-D-glycerate(3-) in the cytoplasm. phosphoglycerate mutase (reversible) (No2), encoded by GPM1.
- pmet_r_0216 + 8.6266e-07 prot_A0A125RDX8 → L-glutamate + oxaloacetate in the cytoplasm. aspartate transaminase (No2), encoded by AAT1.
- isocitrate → glyoxylate + succinate in the cytoplasm. isocitrate lyase (EC 4.1.3.1, 4.1.3.30), encoded by ICL1.
- acetyl-CoA + glyoxylate + H2O + 1.7253e-06 prot_A0A120K1T5 → (S)-malate + CoA + H+ in the cytoplasm. malate synthase (No1), encoded by MLS1.
- isocitrate → cis-aconitate + H2O in the cytoplasm. cis-aconitate(3-) to isocitrate (reversible) (EC 4.2.1.3), encoded by ACO1.
- cis-aconitate + H2O → isocitrate in the cytoplasm. cis-aconitate(3-) to isocitrate (EC 4.2.1.3), encoded by ACO1.
- cis-aconitate + H2O → citrate in the cytoplasm. citrate to cis-aconitate(3-), cytoplasmic (reversible) (EC 4.2.1.3), encoded by ACO1.
- citrate → cis-aconitate + H2O in the cytoplasm. citrate to cis-aconitate(3-), cytoplasmic (EC 4.2.1.3), encoded by ACO1.
- 3-phospho-serine + H2O → L-serine + phosphate in the cytoplasm. phosphoserine phosphatase (L-serine) (EC 3.1.3.3), encoded by SER2.
- L-serine + THF → 5,10-methylenetetrahydrofolate + H2O + L-glycine in the cytoplasm. glycine hydroxymethyltransferase (EC 2.1.2.1), encoded by SHM2.
- 5,10-methylenetetrahydrofolate + H2O + L-glycine → L-serine + THF in the cytoplasm. glycine hydroxymethyltransferase (reversible) (EC 2.1.2.1), encoded by SHM2.
- L-serine → ammonium + pyruvate in the cytoplasm. L-serine deaminase (EC 4.3.1.17, 4.3.1.19), encoded by CHA1.
- 5,10-methylenetetrahydrofolate + 2 H+ + NADPH → pmet_r_0080 in the cytoplasm. 5,10-methylenetetrahydrofolate reductase (NADPH) (arm), encoded by MET13 or MET12.
- pmet_r_0080 + 1.7361e-06 prot_A0A109UYE2 → 5-methyltetrahydrofolate + NADP(+) in the cytoplasm. 5,10-methylenetetrahydrofolate reductase (NADPH) (No1), encoded by MET13.
- pmet_r_0080 + 1.7361e-06 prot_A0A0X8HWC9 → 5-methyltetrahydrofolate + NADP(+) in the cytoplasm. 5,10-methylenetetrahydrofolate reductase (NADPH) (No2), encoded by MET12.
- isocitrate + NADP(+) → 2-oxoglutarate + CO2 + NADPH in the peroxisome. isocitrate dehydrogenase (NADP+), peroxisomal (EC 1.1.1.42), encoded by IDP3.
- 2-oxoglutarate [peroxisome] + L-aspartate [peroxisome] + 8.6266e-07 prot_A0A0X8HUJ6 [cytoplasm] → L-glutamate [peroxisome] + oxaloacetate [peroxisome]. aspartate transaminase (No1), encoded by AAT2.
- 3-(4-hydroxyphenyl)pyruvate [peroxisome] + L-glutamate [peroxisome] + 4.1459e-07 prot_A0A0X8HUJ6 [cytoplasm] → 2-oxoglutarate [peroxisome] + L-tyrosine [peroxisome]. tyrosine transaminase (No1), encoded by AAT2.
- 2-oxoglutarate [peroxisome] + erythro-4-hydroxy-L-glutamic acid [peroxisome] + 8.6266e-07 prot_A0A0X8HUJ6 [cytoplasm] → 4-hydroxy-2-oxoglutarate [peroxisome] + L-glutamate [peroxisome]. L-erythro-4-hydroxyglutamate:2-oxoglutarate aminotransferase (No1), encoded by AAT2.
- L-glutamate [peroxisome] + oxaloacetate [peroxisome] + 4.8393e-07 prot_A0A0X8HUJ6 [cytoplasm] → 2-oxoglutarate [peroxisome] + L-aspartate [peroxisome]. aspartate transaminase (reversible) (No1), encoded by AAT2.
- acetyl-CoA + H2O + oxaloacetate → citrate + CoA + H+ in the peroxisome. citrate synthase, peroxisomal (EC 2.3.3.16), encoded by CIT2.
- L-threonine → 2-oxobutanoate + ammonium in the cytoplasm. L-threonine deaminase (EC 4.3.1.17, 4.3.1.19), encoded by CHA1.
- acetate + ATP + CoA + 2.9551e-08 prot_A0A120K263 → acetyl-CoA + AMP + diphosphate in the cytoplasm. acetyl-CoA synthetase (No1), encoded by ACS1.
- 2 acetyl-CoA → acetoacetyl-CoA + CoA in the cytoplasm. acetyl-CoA C-acetyltransferase (EC 2.3.1.9), encoded by ERG10.
- acetoacetyl-CoA + CoA → 2 acetyl-CoA in the cytoplasm. acetyl-CoA C-acetyltransferase (reversible) (EC 2.3.1.9), encoded by ERG10.
- acetate [mitochondrion] + ATP [mitochondrion] + CoA [mitochondrion] + 2.9551e-08 prot_A0A120K263 [cytoplasm] → acetyl-CoA [mitochondrion] + AMP [mitochondrion] + diphosphate [mitochondrion]. acetyl-CoA synthetase (No1), encoded by ACS1.
- 2 acetyl-CoA → acetoacetyl-CoA + CoA in the mitochondrion. acetyl-CoA C-acetyltransferase (EC 2.3.1.9), encoded by ERG10.
- acetoacetyl-CoA + CoA → 2 acetyl-CoA in the mitochondrion. acetyl-CoA C-acetyltransferase (reversible) (EC 2.3.1.9), encoded by ERG10.
- acetyl-CoA + H2O + oxaloacetate → citrate + CoA + H+ in the mitochondrion. citrate synthase (EC 2.3.3.1), encoded by CIT1.
- citrate → cis-aconitate + H2O in the mitochondrion. citrate to cis-aconitate(3-) (EC 4.2.1.3), encoded by ACO1.
- cis-aconitate + H2O → isocitrate in the mitochondrion. cis-aconitate(3-) to isocitrate (EC 4.2.1.3), encoded by ACO1.
- isocitrate + NAD → 2-oxoglutarate + CO2 + NADH in the mitochondrion. isocitrate dehydrogenase (NAD+) (EC 1.1.1.41), encoded by IDH1 and IDH2.
- 2-oxoglutarate + L-alanine → L-glutamate + pyruvate in the mitochondrion. L-alanine transaminase (EC 2.6.1.2), encoded by AW171_hschr2447.
- L-glutamate + oxaloacetate → 2-oxoglutarate + L-aspartate in the mitochondrion. aspartate transaminase (EC 2.6.1.1), encoded by AAT1.
- 2-oxoglutarate + erythro-4-hydroxy-L-glutamic acid → 4-hydroxy-2-oxoglutarate + L-glutamate in the mitochondrion. L-erythro-4-hydroxyglutamate:2-oxoglutarate aminotransferase (EC 2.6.1.1), encoded by AAT1.
- L-glutamate + pyruvate → 2-oxoglutarate + L-alanine in the mitochondrion. L-alanine transaminase (reversible) (EC 2.6.1.2), encoded by AW171_hschr2447.
- 2-oxoglutarate [mitochondrion] + H+ [mitochondrion] + lipoamide [mitochondrion] + 4.2801e-07 prot_A0A0X8HRS7 [cytoplasm] + 4.2801e-07 prot_A0A109UWQ3 [cytoplasm] + 4.2801e-07 prot_A0A120K1S2 [cytoplasm] → CO2 [mitochondrion] + S(8)-succinyldihydrolipoamide [mitochondrion]. oxoglutarate dehydrogenase (lipoamide) (No1), encoded by KGD2 and LPD1 and KGD1.
- CoA [mitochondrion] + S(8)-succinyldihydrolipoamide [mitochondrion] + 3.0899e-07 prot_A0A0X8HRS7 [cytoplasm] + 3.0899e-07 prot_A0A109UWQ3 [cytoplasm] + 3.0899e-07 prot_A0A120K1S2 [cytoplasm] → dihydrolipoamide [mitochondrion] + succinyl-CoA [mitochondrion]. oxoglutarate dehydrogenase (dihydrolipoamide S-succinyltransferase) (No1), encoded by KGD2 and LPD1 and KGD1.
- dihydrolipoamide [mitochondrion] + NAD [mitochondrion] + 3.0899e-07 prot_A0A0X8HRS7 [cytoplasm] + 3.0899e-07 prot_A0A109UWQ3 [cytoplasm] + 3.0899e-07 prot_A0A120K1S2 [cytoplasm] → H+ [mitochondrion] + lipoamide [mitochondrion] + NADH [mitochondrion]. glycine-cleavage complex (lipoamide) (No1), encoded by KGD2 and LPD1 and KGD1.
- ADP [mitochondrion] + phosphate [mitochondrion] + succinyl-CoA [mitochondrion] + 1.382e-06 prot_A0A0X8HRV1 [cytoplasm] + 1.382e-06 prot_A0A120K2M5 [cytoplasm] → ATP [mitochondrion] + CoA [mitochondrion] + succinate [mitochondrion]. succinate-CoA ligase (ADP-forming) (No1), encoded by LSC2 and LSC1.
- succinate + ubiquinone-6 → pmet_r_1021 in the mitochondrion. succinate dehydrogenase (ubiquinone-6) (arm), encoded by (AW171_hschr2831 and YJL045W and SDH3 and SDH2) or (AW171_hschr2831 and SDH3 and SDH1 and SDH2) or (SHH4 and YJL045W and SDH3 and SDH2).
- pmet_r_1021 [mitochondrion] + 1.6633e-06 prot_A0A0X8HT74 [cytoplasm] + 1.6633e-06 prot_A0A120K154 [cytoplasm] → fumarate [mitochondrion] + ubiquinol-6 [mitochondrion]. succinate dehydrogenase (ubiquinone-6) (No1), encoded by AW171_hschr2831 and SDH2.
- fumarate + H2O → (S)-malate in the mitochondrion. fumarase (EC 4.2.1.2), encoded by FUM1.
- (S)-malate + NAD → CO2 + NADH + pyruvate in the mitochondrion. malic enzyme (NAD) (EC 1.1.1.38), encoded by MAE1.
- CoA [mitochondrion] + NAD [mitochondrion] + pyruvate [mitochondrion] + 3.9739e-06 prot_A0A0X8HRS7 [cytoplasm] + 3.9739e-06 prot_A0A0X8HVB7 [cytoplasm] + 3.9739e-06 prot_A0A109UY64 [cytoplasm] + 3.9739e-06 prot_A0A120K1D0 [cytoplasm] + 3.9739e-06 prot_A0A120K1W3 [cytoplasm] → acetyl-CoA [mitochondrion] + CO2 [mitochondrion] + NADH [mitochondrion]. pyruvate dehydrogenase (No1), encoded by PDB1 and PDA1 and LPD1 and PDX1 and LAT1.
- (S)-malate + NADP(+) → CO2 + NADPH + pyruvate in the mitochondrion. malic enzyme (NADP) (EC 1.1.1.38), encoded by MAE1.
- (S)-malate → fumarate + H2O in the mitochondrion. fumarase (reversible) (EC 4.2.1.2), encoded by FUM1.
- fumarate + ubiquinol-6 → pmet_r_1021_REV in the mitochondrion. succinate dehydrogenase (ubiquinone-6) (reversible) (arm), encoded by (AW171_hschr2831 and YJL045W and SDH3 and SDH2) or (AW171_hschr2831 and SDH3 and SDH1 and SDH2) or (SHH4 and YJL045W and SDH3 and SDH2).
- 3.4897e-06 prot_A0A0X8HT74 [cytoplasm] + 3.4897e-06 prot_A0A120K154 [cytoplasm] + pmet_r_1021_REV [mitochondrion] → succinate [mitochondrion] + ubiquinone-6 [mitochondrion]. succinate dehydrogenase (ubiquinone-6) (reversible) (No1), encoded by AW171_hschr2831 and SDH2.
- 3.4897e-06 prot_A0A0X8HT74 [cytoplasm] + 3.4897e-06 prot_A0A120K154 [cytoplasm] + 3.4897e-06 prot_A0A0X8HWF2 [cytoplasm] + pmet_r_1021_REV [mitochondrion] → succinate [mitochondrion] + ubiquinone-6 [mitochondrion]. succinate dehydrogenase (ubiquinone-6) (reversible) (No2), encoded by AW171_hschr2831 and SDH1 and SDH2.
- 3.4897e-06 prot_A0A0X8HT74 [cytoplasm] + pmet_r_1021_REV [mitochondrion] → succinate [mitochondrion] + ubiquinone-6 [mitochondrion]. succinate dehydrogenase (ubiquinone-6) (reversible) (No3), encoded by SDH2.
- (S)-malate [mitochondrion] + NAD [mitochondrion] + 1.5432e-05 prot_A0A0X8HS93 [cytoplasm] → H+ [mitochondrion] + NADH [mitochondrion] + oxaloacetate [mitochondrion]. malate dehydrogenase (No1), encoded by MDH1.
- H+ [mitochondrion] + NADH [mitochondrion] + oxaloacetate [mitochondrion] + 3.2413e-08 prot_A0A0X8HS93 [cytoplasm] → (S)-malate [mitochondrion] + NAD [mitochondrion]. malate dehydrogenase (reversible) (No1), encoded by MDH1.
- pmet_r_1021 [mitochondrion] + 1.6633e-06 prot_A0A0X8HT74 [cytoplasm] + 1.6633e-06 prot_A0A120K154 [cytoplasm] + 1.6633e-06 prot_A0A0X8HWF2 [cytoplasm] → fumarate [mitochondrion] + ubiquinol-6 [mitochondrion]. succinate dehydrogenase (ubiquinone-6) (No2), encoded by AW171_hschr2831 and SDH1 and SDH2.
- pmet_r_1021 [mitochondrion] + 1.6633e-06 prot_A0A0X8HT74 [cytoplasm] → fumarate [mitochondrion] + ubiquinol-6 [mitochondrion]. succinate dehydrogenase (ubiquinone-6) (No3), encoded by SDH2.
- isocitrate → cis-aconitate + H2O in the mitochondrion. cis-aconitate(3-) to isocitrate (reversible) (EC 4.2.1.3), encoded by ACO1.
- cis-aconitate + H2O → citrate in the mitochondrion. citrate to cis-aconitate(3-) (reversible) (EC 4.2.1.3), encoded by ACO1.
- isocitrate [mitochondrion] + NADP(+) [mitochondrion] + 4.7646e-06 prot_A0A0X8HRE4 [cytoplasm] → 2-oxoglutarate [mitochondrion] + CO2 [mitochondrion] + NADPH [mitochondrion]. isocitrate dehydrogenase (No1), encoded by IDP1.
- 2-methylbutanal + H+ + NADH + 8.0515e-06 prot_A0A0X8HV18 → 2-methylbutanol + NAD in the cytoplasm. aldehyde dehydrogenase (2-methylbutanol, NAD) (No1), encoded by SFA1.
- H+ + NADH + phenylacetaldehyde + 8.0515e-06 prot_A0A0X8HV18 → 2-phenylethanol + NAD in the cytoplasm. aldehyde dehydrogenase (2-phenylethanol, NAD) (No1), encoded by SFA1.
- 3-methylbutanal + H+ + NADH + 8.0515e-06 prot_A0A0X8HV18 → isoamylol + NAD in the cytoplasm. aldehyde dehydrogenase (isoamyl alcohol, NAD) (No1), encoded by SFA1.
- H+ + isobutyraldehyde + NADH + 8.0515e-06 prot_A0A0X8HV18 → isobutanol + NAD in the cytoplasm. aldehyde dehydrogenase (isobutyl alcohol, NAD) (No1), encoded by SFA1.
- H+ + indol-3-ylacetaldehyde + NADH + 8.0515e-06 prot_A0A0X8HV18 → NAD + tryptophol in the cytoplasm. aldehyde dehydrogenase (tryptophol, NAD) (No1), encoded by SFA1.
- 2 hydrogen peroxide [peroxisome] + 3.268e-10 prot_A0A0X8HW29 [cytoplasm] → 2 H2O [peroxisome] + oxygen [peroxisome]. catalase (No1), encoded by CTA1.
- ATP + D-fructose + 4.9781e-06 prot_A0A0X8HVU3 → ADP + D-fructose 6-phosphate + H+ in the cytoplasm. hexokinase (D-fructose:ATP) (No1), encoded by HXK2.
- ATP + D-glucose + 4.9781e-06 prot_A0A0X8HVU3 → ADP + D-glucose 6-phosphate + H+ in the cytoplasm. hexokinase (D-glucose:ATP) (No1), no gene assigned.
- ATP + D-mannose + 4.9781e-06 prot_A0A0X8HVU3 → ADP + D-mannose 6-phosphate + H+ in the cytoplasm. hexokinase (D-mannose:ATP) (No1), encoded by HXK2.
- L-threonine [mitochondrion] + 9.6787e-07 prot_A0A109UYD6 [cytoplasm] → 2-oxobutanoate [mitochondrion] + ammonium [mitochondrion]. L-threonine deaminase (No1), encoded by ILV1.
- acetyl-CoA [peroxisome] + glyoxylate [peroxisome] + H2O [peroxisome] + 1.7253e-06 prot_A0A120K1T5 [cytoplasm] → (S)-malate [peroxisome] + CoA [peroxisome] + H+ [peroxisome]. malate synthase (No1), encoded by MLS1.
- formaldehyde + glutathione + NAD + 0.0010404 prot_A0A0X8HV18 → H+ + NADH + S-formylglutathione in the cytoplasm. formaldehyde dehydrogenase (No1), encoded by SFA1.
- H2O + S-formylglutathione + 9.7466e-06 prot_A0A109UVG4 → formate + glutathione + H+ in the cytoplasm. S-formylglutathione hydralase (No1), encoded by AW171_hschr21123.
- formate + glutathione + H+ + 2.3946e-06 prot_A0A109UVG4 → H2O + S-formylglutathione in the cytoplasm. S-formylglutathione hydralase (reversible) (No1), encoded by AW171_hschr21123.
- L-serine [mitochondrion] + THF [mitochondrion] + 1.8519e-05 prot_A0A109UVA6 [cytoplasm] → 5,10-methylenetetrahydrofolate [mitochondrion] + H2O [mitochondrion] + L-glycine [mitochondrion]. glycine hydroxymethyltransferase (No1), encoded by SHM1.
- 5,10-methylenetetrahydrofolate [mitochondrion] + H2O [mitochondrion] + L-glycine [mitochondrion] + 1.7581e-05 prot_A0A109UVA6 [cytoplasm] → L-serine [mitochondrion] + THF [mitochondrion]. glycine hydroxymethyltransferase (reversible) (No1), encoded by SHM1.
- ATP [mitochondrion] + CoA [mitochondrion] + itaconate [mitochondrion] + 4.7241e-06 prot_A0A0X8HRV1 [cytoplasm] + 4.7241e-06 prot_A0A120K2M5 [cytoplasm] → ADP [mitochondrion] + itaconyl-CoA [mitochondrion] + phosphate [mitochondrion]. itaconate-CoA ligase (ADP-forming) (No1), encoded by LSC2 and LSC1.
- ADP [mitochondrion] + itaconyl-CoA [mitochondrion] + phosphate [mitochondrion] + 1.2626e-05 prot_A0A0X8HRV1 [cytoplasm] + 1.2626e-05 prot_A0A120K2M5 [cytoplasm] → ATP [mitochondrion] + CoA [mitochondrion] + itaconate [mitochondrion]. itaconate-CoA ligase (ADP-forming) (reversible) (No1), encoded by LSC2 and LSC1.

Subsystem: Carbon metabolism